Organism: Oryza sativa Japonica Group
Source: MapMan bin assignment (MapMan store resource 541)

Genes assigned to this bin (1):
- LOC4331459 (50S ribosomal protein L5, chloroplastic-like)

MapMan bin: Protein biosynthesis > organelle machinery > plastidial ribosome biogenesis > large ribosomal subunit proteome > component uL5c
Identifier: 17.6.2.2.5
Parent bin: Protein biosynthesis > organelle machinery > plastidial ribosome biogenesis > large ribosomal subunit proteome
